Organism: Oryza sativa Japonica Group
Source: MapMan bin assignment (MapMan store resource 541)

Component (1):
LOC107277847

Component (1):
LOC107276070

MapMan bin: External stimuli response > symbiont > common symbiotic signalling pathway (CSSP) > NSP1-NSP2 nodulation initiation complex
Identifier: 26.10.1.6
Parent bin: External stimuli response > symbiont > common symbiotic signalling pathway (CSSP)
Child terms with annotated genes: External stimuli response > symbiont > common symbiotic signalling pathway (CSSP) > NSP1-NSP2 nodulation initiation complex > component NSP1 (1); External stimuli response > symbiont > common symbiotic signalling pathway (CSSP) > NSP1-NSP2 nodulation initiation complex > component NSP2 (1)
